Organism: Ramlibacter agri. Proteins placed by automatic annotation (unreviewed entries).

Sub-pathway: L-leucine from 3-methyl-2-oxobutanoate
Step 1 of 4: 2-isopropylmalate synthase (EC 2.3.3.13). Genes: leuA (HHL11_17520, A0A848H3L2), leuA (HHL11_17525, A0A848H4Z2)
  3-methyl-2-oxobutanoate + acetyl-CoA + H2O = (2S)-2-isopropylmalate + CoA + H(+) [RHEA:21524]
Step 2 of 4: 3-isopropylmalate dehydratase (EC 4.2.1.33). Genes: leuC (HHL11_13915, A0A848H5Q4), leuD (HHL11_09320, A0A848H8F6), leuD (HHL11_24165, A0A848HA19), leuC (HHL11_24155, A0A848HBJ2)
  (2R,3S)-3-isopropylmalate = (2S)-2-isopropylmalate [RHEA:32287]
Step 3 of 4: 3-isopropylmalate dehydrogenase (EC 1.1.1.85). Genes: leuB (HHL11_24170, A0A848HEA0)
  (2R,3S)-3-isopropylmalate + NAD(+) = 4-methyl-2-oxopentanoate + CO2 + NADH [RHEA:32271]
Step 4 of 4: branched-chain-amino-acid transaminase (EC 2.6.1.42). Genes: ilvE (HHL11_01300, A0A848GUR9)
  L-isoleucine + 2-oxoglutarate = (S)-3-methyl-2-oxopentanoate + L-glutamate [RHEA:24801]
  L-valine + 2-oxoglutarate = 3-methyl-2-oxobutanoate + L-glutamate [RHEA:24813]
  L-leucine + 2-oxoglutarate = 4-methyl-2-oxopentanoate + L-glutamate [RHEA:18321]

Pathway: L-leucine biosynthesis (amino-acid biosynthesis) in Ramlibacter agri.
